# Tyrosine metabolism - Lonsdalea populi
KEGG pathway lpop00350
Organism: Lonsdalea populi (Prokaryotes > Bacteria > Enterobacteria > Lonsdalea)
The steps and any description are KEGG's general ones. This genome's genes are matched to them by orthology.
Class: Metabolism > Amino acid metabolism

Reactions:
  L-Tyrosine <=> 3-(4-Hydroxyphenyl)pyruvate. L-Tyrosine + 2-Oxoglutarate <=> 3-(4-Hydroxyphenyl)pyruvate + L-Glutamate (R00734, EC 2.6.1.1, 2.6.1.57, 2.6.1.9). Catalysed by aspartate aminotransferase: I6N93_06195, I6N93_17065; aspartate aminotransferase: I6N93_06805; histidinol-phosphate aminotransferase: hisC (I6N93_09110); aromatic-amino-acid transaminase: I6N93_02630.
  Succinate semialdehyde => Succinate. Succinate semialdehyde + NAD+ + H2O <=> Succinate + NADH + H+ (R00713, EC 1.2.1.16). Catalysed by succinate-semialdehyde dehydrogenase / glutarate-semialdehyde dehydrogenase: I6N93_07495.
  Succinate semialdehyde => Succinate. Succinate semialdehyde + NADP+ + H2O <=> Succinate + NADPH + H+ (R00714, EC 1.2.1.16, 1.2.1.79). Catalysed by succinate-semialdehyde dehydrogenase / glutarate-semialdehyde dehydrogenase: I6N93_07495.
  (R)-3-(4-Hydroxyphenyl)lactate <=> 3-(4-Hydroxyphenyl)pyruvate. (R)-3-(4-Hydroxyphenyl)lactate + NAD+ <=> 3-(4-Hydroxyphenyl)pyruvate + NADH + H+ (R03337, EC 1.1.1.237). Catalysed by hydroxycarboxylate dehydrogenase B: I6N93_06705.
  (R)-3-(4-Hydroxyphenyl)lactate <=> 3-(4-Hydroxyphenyl)pyruvate. (R)-3-(4-Hydroxyphenyl)lactate + NADP+ <=> 3-(4-Hydroxyphenyl)pyruvate + NADPH + H+ (R03339, EC 1.1.1.237). Catalysed by hydroxycarboxylate dehydrogenase B: I6N93_06705.
  3,4-Dihydroxyphenylethyleneglycol <=> 3,4-Dihydroxymandelaldehyde. 3,4-Dihydroxyphenylethyleneglycol + NAD+ <=> 3,4-Dihydroxymandelaldehyde + NADH + H+ (R04880, EC 1.1.1.1). Catalysed by S-(hydroxymethyl)glutathione dehydrogenase / alcohol dehydrogenase: I6N93_09440; acetaldehyde dehydrogenase / alcohol dehydrogenase: adhE (I6N93_08170); alcohol dehydrogenase, propanol-preferring: adhP (I6N93_08465); alcohol dehydrogenase: yiaY (I6N93_07475).
